Protoporphyrin-IX biosynthesis in Oxalicibacterium faecigallinarum

Class: Porphyrin-containing compound metabolism. Proteins placed by automatic annotation (unreviewed entries).

Sub-pathway: 5-aminolevulinate from L-glutamyl-tRNA(Glu)
Step 1 of 2: glutamyl-tRNA reductase (EC 1.2.1.70). Genes: hemA (GCM10008066_15950, A0A8J3F185)
  (S)-4-amino-5-oxopentanoate + tRNA(Glu) + NADP(+) = L-glutamyl-tRNA(Glu) + NADPH + H(+) [RHEA:12344]
Step 2 of 2: glutamate-1-semialdehyde 2,1-aminomutase (EC 5.4.3.8). Genes: hemL (GCM10008066_23110, A0A8J3F415)
  (S)-4-amino-5-oxopentanoate = 5-aminolevulinate [RHEA:14265]

Sub-pathway: coproporphyrinogen-III from 5-aminolevulinate
Step 1 of 4: porphobilinogen synthase (EC 4.2.1.24). Genes: hemB (GCM10008066_19590, A0A8J3AU83)
  2 5-aminolevulinate = porphobilinogen + 2 H2O + H(+) [RHEA:24064]
Step 2 of 4: hydroxymethylbilane synthase (EC 2.5.1.61). Genes: hemC (GCM10008066_01120, A0A8J3AN84)
  4 porphobilinogen + H2O = hydroxymethylbilane + 4 NH4(+) [RHEA:13185]
Step 3 of 4: uroporphyrinogen-III synthase (EC 4.2.1.75). Genes: GCM10008066_01130 (A0A8J3AS38)
  hydroxymethylbilane = uroporphyrinogen III + H2O [RHEA:18965]
Step 4 of 4: uroporphyrinogen decarboxylase (EC 4.1.1.37). Genes: hemE (GCM10008066_18500, A0A8J3F1H3)
  uroporphyrinogen III + 4 H(+) = coproporphyrinogen III + 4 CO2 [RHEA:19865]

Sub-pathway: protoporphyrinogen-IX from coproporphyrinogen-III (AdoMet route)
Step 1 of 1: coproporphyrinogen dehydrogenase (EC 1.3.98.3). Genes: GCM10008066_07790 (A0A8J3ANU5)
  coproporphyrinogen III + 2 S-adenosyl-L-methionine = protoporphyrinogen IX + 2 5'-deoxyadenosine + 2 L-methionine + 2 CO2 [RHEA:15425]

Sub-pathway: protoporphyrinogen-IX from coproporphyrinogen-III (O2 route)
Step 1 of 1: coproporphyrinogen oxidase (EC 1.3.3.3). Genes: hemF (GCM10008066_27020, A0A8J3AZY1)
  coproporphyrinogen III + O2 + 2 H(+) = protoporphyrinogen IX + 2 CO2 + 2 H2O [RHEA:18257]

Sub-pathway: protoporphyrin-IX from protoporphyrinogen-IX
Step 1 of 1. Genes: GCM10008066_23580 (A0A8J3AZR7)
  protoporphyrinogen IX + 3 A = protoporphyrin IX + 3 AH2 [RHEA:62000]
Step 1 of 1: protoporphyrinogen IX dehydrogenase (quinone) (EC 1.3.5.3). Genes: hemG (GCM10008066_24720, A0A8J3ARB6)
  protoporphyrinogen IX + 3 a quinone = protoporphyrin IX + 3 a quinol [RHEA:65032]
  protoporphyrinogen IX + 3 a ubiquinone = protoporphyrin IX + 3 a ubiquinol [RHEA:63936]
  protoporphyrinogen IX + 3 a menaquinone = protoporphyrin IX + 3 a menaquinol [RHEA:27409]
